Lipopolysaccharide biosynthesis in Olsenella provencensis (metagenomic species pangenome msp_0969)
Subsystem of Gut microbiome atlas model msp_0969, a genome-scale metabolic model of Olsenella provencensis (metagenomic species pangenome msp_0969). It holds 3 reactions.
The model file names no subsystems; reactions are grouped by the subsystem or pathway that their identifiers have in BiGG, VMH, KEGG or MetaCyc, so a group may be only a fragment of its pathway.

reaction | equation | compartment | EC | gene rule | PMID
rxn02405: CTP:3-deoxy-D-manno-octulosonate cytidylyltransferase | CTP + KDO => PPi + CMP-KDO | cytosol | 2.7.7.38 | - | -
rxn06729: (R)-3-Hydroxytetradecanoly-[acyl-carrier-protein]:UDP-N-acetyl- | UDP-N-acetylglucosamine + HMA => UDP-3-O-(beta-hydroxymyristoyl)-N-acetylglucosamine + ACP | cytosol | 2.3.1.129 | - | -
rxn03146: UDP-3-O-acetylglucosamine deacetylase | H2O + UDP-3-O-(beta-hydroxymyristoyl)-N-acetylglucosamine => Acetate + UDP-3-O-(beta-hydroxymyristoyl)-D-glucosamine | cytosol | 3.5.1.- | - | -